Pathway: Glycosphingolipid biosynthesis - globo and isoglobo series - Salvelinus sp. IW2-2015 (Arctic char)
KEGG pathway salp00603
Organism: Salvelinus sp. IW2-2015 (Arctic char) (Eukaryotes > Animals > Fishes > other Teleostei)
The steps and any description are KEGG's general ones. This genome's genes are matched to them by orthology.
Class: Metabolism > Glycan biosynthesis and metabolism

[Reactions]
Lactosylceramide => iGb3-Cer. UDP-D-galactose + Lactosylceramide <=> UDP + iGb3-Cer (R11320, EC 2.4.1.87). Catalysed by alpha-1,3-galactosyltransferase 2: 111969813, 111969849.
iGb4-Cer => (Gal)2 (GalNAc)2 (Glc)1 (Cer)1. UDP-N-acetyl-D-galactosamine + iGb4-Cer <=> UDP + G02977 (R11322, EC 2.4.1.88). Catalysed by globoside alpha-N-acetylgalactosaminyltransferase: 111962053, 111980919, 111981608, 112069843.
Globotriaosylceramide => Lactosylceramide. H2O + Globotriaosylceramide <=> D-Galactose + Lactosylceramide (R05961, EC 3.2.1.22). Catalysed by alpha-galactosidase: gla (111965884).
Globoside => Globotriaosylceramide. H2O + Globoside <=> N-Acetyl-D-galactosamine + Globotriaosylceramide (R05963, EC 3.2.1.52). Catalysed by hexosaminidase: 111961814, 111963832, 112071529.
(Gal)4 (GalNAc)1 (Glc)1 (GlcNAc)1 (Cer)1 => (Gal)4 (GalNAc)1 (Glc)1 (GlcNAc)1 (LFuc)1 (Cer)1. GDP-L-fucose + G00103 <=> GDP + G00104 (R05904, EC 2.4.1.152). Catalysed by 4-galactosyl-N-acetylglucosaminide 3-alpha-L-fucosyltransferase: 111954144, 111954634, 111969172, 111973023, 111973326, 111980394, 112068670, 112068681, 112072440, 112080443, 112080722.
Galactosylgloboside => Monosialylgalactosylgloboside. CMP-N-acetylneuraminate + Galactosylgloboside <=> CMP + Monosialylgalactosylgloboside (R05967, EC 2.4.3.2). Catalysed by beta-galactoside alpha-2,3-sialyltransferase (sialyltransferase 4A): 111955199, 111956066; beta-galactoside alpha-2,3-sialyltransferase (sialyltransferase 4B): 111952695, st3gal2 (112069687).
Globo-H => Globo-A. Globo-H + UDP-N-acetyl-D-galactosamine <=> Globo-A + UDP (R13171, EC 2.4.1.40). Catalysed by histo-blood group ABO system transferase: 112074307.
Globo-H => Globo-B. Globo-H + UDP-D-galactose <=> Globo-B + UDP (R13172, EC 2.4.1.37). Catalysed by histo-blood group ABO system transferase: 112074307.
Globoside => Forssman antigen. UDP-N-acetyl-D-galactosamine + Globoside <=> UDP + Forssman antigen (R05965, EC 2.4.1.88). Catalysed by globoside alpha-N-acetylgalactosaminyltransferase: 111962053, 111980919, 111981608, 112069843.
Forssman antigen => Globoside. H2O + Forssman antigen <=> N-Acetyl-D-galactosamine + Globoside (R05966, EC 3.2.1.49). Catalysed by alpha-N-acetylgalactosaminidase: 111954345, 111965311.

[Compounds on the reference map, across all species]
Lactosylceramide; Globotriaosylceramide; Globoside; Forssman antigen; IV3GalNAcb-Gb4Cer; Galactosylgloboside; Monosialylgalactosylgloboside; Globo-H; V3(NeuAc)2-Gb5Cer; (Gal)3 (GalNAc)1 (Glc)1 (Neu5Ac)2 (Cer)1; (Gal)3 (GalNAc)1 (Glc)1 (GlcNAc)1 (Cer)1; (Gal)4 (GalNAc)1 (Glc)1 (GlcNAc)1 (Cer)1; (Gal)4 (GalNAc)1 (Glc)1 (GlcNAc)1 (LFuc)1 (Cer)1; GalGb3Cer; (Gal)4 (Glc)1 (Cer)1; (Gal)5 (Glc)1 (Cer)1; Disialosylglobopentaosylceramide; iGb4-Cer; iGb3-Cer; Globo-A; (Gal)2 (GalNAc)2 (Glc)1 (Cer)1; IV4-alpha-Gal-Gb4Cer; NORint; NOR2 antigen; Globo-B

[Related pathways]
Sphingolipid metabolism
